Porphyrin metabolism - Tunturiibacter empetritectus
KEGG pathway temp00860
Organism: Tunturiibacter empetritectus (Prokaryotes > Bacteria > Acidobacteriota > Tunturiibacter)
Derived from the reference map by orthology, which does not show that the pathway is active here.
Only part of this genome's gene assignments is listed here.
Class: Metabolism > Metabolism of cofactors and vitamins

## Cobalamin biosynthesis, cobyrinate a,c-diamide => cobalamin (module M00122, complete in this genome)
(1) Cob(II)yrinate a,c diamide => Adenosyl cobyrinate a,c diamide. Reaction R12184.
(2) Adenosyl cobyrinate a,c diamide => Adenosyl cobyrinate hexaamide. Reaction R05225.
(3) Adenosyl cobyrinate hexaamide => Adenosyl cobinamide. ATP + Adenosyl cobyrinate hexaamide + (R)-1-Aminopropan-2-ol <=> ADP + Orthophosphate + Adenosyl cobinamide (R07302, EC 6.3.1.10). Catalysed by adenosylcobinamide-phosphate synthase: cbiB (RBB75_04670).
(4) Adenosyl cobinamide => Adenosyl cobinamide phosphate. Adenosyl cobinamide + ATP <=> Adenosyl cobinamide phosphate + ADP (R05221, EC 2.7.1.156). Catalysed by adenosylcobinamide kinase / adenosylcobinamide-phosphate guanylyltransferase: cobU (RBB75_04625). Alternatively: Adenosyl cobinamide + GTP <=> Adenosyl cobinamide phosphate + GDP (R06558, EC 2.7.1.156). Catalysed by adenosylcobinamide kinase / adenosylcobinamide-phosphate guanylyltransferase: cobU.
  Alternative to steps 3-4: Adenosyl cobyrinate hexaamide => Adenosyl cobinamide phosphate. Adenosyl cobyrinate hexaamide + D-1-Aminopropan-2-ol O-phosphate + ATP <=> Adenosyl cobinamide phosphate + ADP + Orthophosphate (R06529, EC 6.3.1.10). Catalysed by adenosylcobinamide-phosphate synthase: cbiB.
(5) Adenosyl cobinamide phosphate => Adenosine-GDP-cobinamide. Adenosyl cobinamide phosphate + GTP <=> Adenosine-GDP-cobinamide + Diphosphate (R05222, EC 2.7.7.62). Catalysed by adenosylcobinamide kinase / adenosylcobinamide-phosphate guanylyltransferase: cobU.
(6) New starting compound: Dimethylbenzimidazole => N1-(5-Phospho-alpha-D-ribosyl)-5,6-dimethylbenzimidazole. Nicotinate D-ribonucleotide + Dimethylbenzimidazole <=> Nicotinate + N1-(5-Phospho-alpha-D-ribosyl)-5,6-dimethylbenzimidazole + H+ (R04148, EC 2.4.2.21). Catalysed by nicotinate-nucleotide--dimethylbenzimidazole phosphoribosyltransferase: cobT (RBB75_04635).
(7) N1-(5-Phospho-alpha-D-ribosyl)-5,6-dimethylbenzimidazole => alpha-Ribazole. N1-(5-Phospho-alpha-D-ribosyl)-5,6-dimethylbenzimidazole + H2O <=> alpha-Ribazole + Orthophosphate (R04594, EC 3.1.3.73). Catalysed by ribonuclease H / adenosylcobalamin/alpha-ribazole phosphatase: RBB75_05505.
(8) Adenosine-GDP-cobinamide + alpha-Ribazole => Cobamide coenzyme. Cobamide coenzyme + GMP <=> Adenosine-GDP-cobinamide + alpha-Ribazole (R05223, EC 2.7.8.26). Catalysed by adenosylcobinamide-GDP ribazoletransferase: cobS (RBB75_04640).

## Siroheme biosynthesis, glutamyl-tRNA => siroheme (module M00846, complete in this genome)
(1) L-Glutamyl-tRNA(Glu) => (S)-4-Amino-5-oxopentanoate. L-Glutamyl-tRNA(Glu) + NADPH + H+ <=> (S)-4-Amino-5-oxopentanoate + tRNA(Glu) + NADP+ (R04109, EC 1.2.1.70). Catalysed by glutamyl-tRNA reductase: hemA (RBB75_18930).
(2) (S)-4-Amino-5-oxopentanoate => 5-Aminolevulinate. 5-Aminolevulinate <=> (S)-4-Amino-5-oxopentanoate (R02272, EC 5.4.3.8). Catalysed by glutamate-1-semialdehyde 2,1-aminomutase: hemL (RBB75_05385).
(3) 5-Aminolevulinate => Porphobilinogen. 2 5-Aminolevulinate <=> Porphobilinogen + 2 H2O (R00036, EC 4.2.1.24). Catalysed by porphobilinogen synthase: hemB (RBB75_07565).
(4) Porphobilinogen => Hydroxymethylbilane. 4 Porphobilinogen + H2O <=> Hydroxymethylbilane + 4 Ammonia (R00084, EC 2.5.1.61). Catalysed by hydroxymethylbilane synthase: hemC (RBB75_18850).
(5) Hydroxymethylbilane => Uroporphyrinogen III. Hydroxymethylbilane <=> Uroporphyrinogen III + H2O (R03165, EC 4.2.1.75). Catalysed by uroporphyrinogen III methyltransferase / synthase: RBB75_18830.
(6) Uroporphyrinogen III => Precorrin 2. 2 S-Adenosyl-L-methionine + Uroporphyrinogen III <=> 2 S-Adenosyl-L-homocysteine + Precorrin 2 (R03194, EC 2.1.1.107). Catalysed by uroporphyrin-III C-methyltransferase / precorrin-2 dehydrogenase / sirohydrochlorin ferrochelatase: cobA (RBB75_19900); uroporphyrinogen III methyltransferase / synthase: RBB75_18830.
(7) Precorrin 2 => Sirohydrochlorin. Precorrin 2 + NAD+ <=> Sirohydrochlorin + NADH + H+ (R03947, EC 1.3.1.76). Catalysed by uroporphyrin-III C-methyltransferase / precorrin-2 dehydrogenase / sirohydrochlorin ferrochelatase: cobA.
(8) Sirohydrochlorin => Siroheme. Siroheme + 2 H+ <=> Fe2+ + Sirohydrochlorin (R02864, EC 4.99.1.4). Catalysed by uroporphyrin-III C-methyltransferase / precorrin-2 dehydrogenase / sirohydrochlorin ferrochelatase: cobA.

## Heme biosynthesis, plants and bacteria, glutamate => heme (module M00121, partly present)
(1) L-Glutamate => L-Glutamyl-tRNA(Glu). tRNA(Glu) + L-Glutamate + ATP <=> L-Glutamyl-tRNA(Glu) + Diphosphate + AMP (R05578, EC 6.1.1.17). Catalysed by glutamyl-tRNA synthetase: gltX (RBB75_16505).
(2) L-Glutamyl-tRNA(Glu) => (S)-4-Amino-5-oxopentanoate. Reaction R04109 (hemA), as in step 1 of module M00846.
(3) (S)-4-Amino-5-oxopentanoate => 5-Aminolevulinate. Reaction R02272 (hemL), as in step 2 of module M00846.
(4) 5-Aminolevulinate => Porphobilinogen. Reaction R00036 (hemB), as in step 3 of module M00846.
(5) Porphobilinogen => Hydroxymethylbilane. Reaction R00084 (hemC), as in step 4 of module M00846.
(6) Hydroxymethylbilane => Uroporphyrinogen III. Reaction R03165 (RBB75_18830), as in step 5 of module M00846.
(7) Uroporphyrinogen III => Coproporphyrinogen III. Uroporphyrinogen III <=> Coproporphyrinogen III + 4 CO2 (R03197, EC 4.1.1.37). Catalysed by uroporphyrinogen decarboxylase: hemE (RBB75_04610).
(8) Coproporphyrinogen III => Protoporphyrinogen IX. Reaction R03220 or R06895.
(9) Protoporphyrinogen IX => Protoporphyrin. Protoporphyrinogen IX + 3 Oxygen <=> Protoporphyrin + 3 Hydrogen peroxide (R03222, EC 1.3.3.4). Catalysed by protoporphyrinogen/coproporphyrinogen III oxidase: hemG (RBB75_04620).
(10) Protoporphyrin => Heme. Reaction R00310.

## Further reactions
  Cobalt-precorrin 4 => Cobalt-precorrin 5A. Cobalt-precorrin 4 + S-Adenosyl-L-methionine <=> Cobalt-precorrin 5A + S-Adenosyl-L-homocysteine (R05810, EC 2.1.1.271). Catalysed by precorrin-4/cobalt-precorrin-4 C11-methyltransferase: cobM (RBB75_17245).
  Cobalt-dihydro-precorrin 6 => Cobalt-precorrin 7. Cobalt-dihydro-precorrin 6 + S-Adenosyl-L-methionine <=> Cobalt-precorrin 7 + S-Adenosyl-L-homocysteine + CO2 (R07774, EC 2.1.1.196). Catalysed by precorrin-6B C5,15-methyltransferase / cobalt-precorrin-6B C5,C15-methyltransferase: cbiE (RBB75_17235).
  Cobalt-precorrin 7 => Cobalt-precorrin 8. Cobalt-precorrin 7 + S-Adenosyl-L-methionine <=> Cobalt-precorrin 8 + S-Adenosyl-L-homocysteine (R07775, EC 2.1.1.289). Catalysed by precorrin-6B C5,15-methyltransferase / cobalt-precorrin-6B C5,C15-methyltransferase: cbiE.
  Precorrin 3A => Precorrin 3B. Precorrin 3A + Oxygen + NADH + H+ <=> Precorrin 3B + NAD+ + H2O (R05217, EC 1.14.13.83). Catalysed by precorrin-3B synthase: cobG (RBB75_17220).
  Precorrin 4 => Precorrin 5. S-Adenosyl-L-methionine + Precorrin 4 <=> S-Adenosyl-L-homocysteine + Precorrin 5 (R05181, EC 2.1.1.133). Catalysed by precorrin-4/cobalt-precorrin-4 C11-methyltransferase: cobM.
  Precorrin 5 => Precorrin 6X. Precorrin 6X + Acetate + S-Adenosyl-L-homocysteine <=> Precorrin 5 + S-Adenosyl-L-methionine + H2O (R05219, EC 2.1.1.152). Catalysed by precorrin-6A synthase: cobF (RBB75_17255).
  Precorrin 6Y => Precorrin 8X. 2 S-Adenosyl-L-methionine + Precorrin 6Y <=> 2 S-Adenosyl-L-homocysteine + Precorrin 8X + CO2 (R05149, EC 2.1.1.132). Catalysed by precorrin-6B C5,15-methyltransferase / cobalt-precorrin-6B C5,C15-methyltransferase: cbiE.
  Coproporphyrinogen III => Coproporphyrin III. Coproporphyrinogen III + 3 Oxygen <=> Coproporphyrin III + 3 Hydrogen peroxide (R04178, EC 1.3.3.15). Catalysed by protoporphyrinogen/coproporphyrinogen III oxidase: hemG.
  12,18-Didecarboxysiroheme <=> Fe-coproporphyrin III (R12001). Catalysed by Fe-coproporphyrin III synthase: RBB75_11610.
  Uroporphyrinogen I => Coproporphyrinogen I. Uroporphyrinogen I <=> Coproporphyrinogen I + 4 CO2 (R04972, EC 4.1.1.37). Catalysed by uroporphyrinogen decarboxylase: hemE.
  Protoporphyrin => Magnesium protoporphyrin. ATP + Protoporphyrin + Magnesium cation + H2O <=> ADP + Orthophosphate + Magnesium protoporphyrin + 2 H+ (R03877, EC 6.6.1.1). Catalysed by magnesium chelatase subunit D: RBB75_12035.
  Bilirubin beta-diglucuronide => D-Urobilinogen. Bilirubin beta-diglucuronide + 2 H2O + 3 Reduced acceptor <=> D-Urobilinogen + 2 D-Glucuronate + 3 Acceptor (R04979, EC 3.2.1.31). Catalysed by beta-glucuronidase: RBB75_09025.
  Heme => Heme O. Heme + H2O + trans,trans-Farnesyl diphosphate <=> Heme O + Diphosphate (R07411, EC 2.5.1.141). Catalysed by heme o synthase: cyoE (RBB75_15525).
  Heme => Biliverdin-IX-delta + Fe2+. Heme + 3 Reduced acceptor + 3 Oxygen <=> Biliverdin-IX-delta + CO + Fe2+ + 3 Acceptor + 3 H2O (R11816, EC 1.14.99.58). Catalysed by heme oxygenase (biliverdin-IX-beta and delta-forming): RBB75_14135.
  Heme => Biliverdin-IX-beta + Fe2+. Heme + 3 Reduced acceptor + 3 Oxygen <=> Biliverdin-IX-beta + CO + Fe2+ + 3 Acceptor + 3 H2O (R11817, EC 1.14.99.58). Catalysed by heme oxygenase (biliverdin-IX-beta and delta-forming): RBB75_14135.

## Modules complete in this genome
  Cobalamin biosynthesis, cobyrinate a,c-diamide => cobalamin (M00122)
  Siroheme biosynthesis, glutamyl-tRNA => siroheme (M00846)
